# Protein homeostasis > ubiquitin-proteasome system > ubiquitin-fold protein deconjugation > ubiquitin deconjugation > UCH deubiquitinase activities > deubiquitinase (UCH3)

Organism: Zea mays
Source: MapMan bin assignment (PLAZA 5.0)

Genes assigned to this bin (4):
LOC100191221, LOC100272329, LOC100282795, LOC100381623

Identifier: 19.2.3.1.3.2
Parent bin: Protein homeostasis > ubiquitin-proteasome system > ubiquitin-fold protein deconjugation > ubiquitin deconjugation > UCH deubiquitinase activities
